Organism: Physcomitrium patens
Source: MapMan bin assignment (MapMan store resource 542)

Genes assigned to this bin (1):
- pp3c22_18570v3.1

MapMan bin: RNA processing > RNA modification > RNA 5'-end processing > RNA cap hypermethylation > trimethylguanosine synthase (TGS1)
Identifier: 16.2.1.4.1
Parent bin: RNA processing > RNA modification > RNA 5'-end processing > RNA cap hypermethylation
